Organism: Glycine max
Source: MapMan bin assignment (MapMan store resource 533)

Genes assigned to this bin (2):
- LOC100500530 (mitochondrial import inner membrane translocase subunit Tim13)
- LOC100818844 (mitochondrial import inner membrane translocase subunit Tim13)

MapMan bin: Protein translocation > mitochondrion > inner mitochondrion membrane TIM22 insertion system > component Tim13
Identifier: 23.2.4.5
Parent bin: Protein translocation > mitochondrion > inner mitochondrion membrane TIM22 insertion system
